AGORA2 Escherichia sp 4 1 40B: Fatty acid synthesis (part 1 of 2)
Organism: Escherichia sp 4 1 40B
139 reactions and 17 genes.

- 2-methylpropionyl-ACP,isobutyryl-ACP + proton + Malonyl-[acyl-carrier protein] → 4-methyl-3-oxo-pentanoyl-ACP + acyl carrier protein + Carbon dioxide in the cytosol. 2-methylpropionyl-ACPmalonyl-[acyl-carrier-protein] C-acyltransferase (decarboxylating) (EC 2.3.1.41), encoded by 457401.3.peg.1098 and 457401.3.peg.1102. MetaNetX MNXR47568.
- 4-methyl-3-oxo-pentanoyl-ACP + proton + Nicotinamide adenine dinucleotide phosphate - reduced ⇌ 4-methyl-3-hydroxy-pentanoyl-ACP + Nicotinamide adenine dinucleotide phosphate in the cytosol. 4-methyl-3-oxo-pentanoyl-ACPNADP+ oxidoreductase (EC 1.1.1.100), encoded by 457401.3.peg.1100 or 457401.3.peg.2017 or 457401.3.peg.3862. MetaNetX MNXR27684.
- 4-methyl-3-hydroxy-pentanoyl-ACP → 4-methyl-trans-pent-2-enoyl-ACP + Water in the cytosol. 4-methyl-3-hydroxy-pentanoyl-ACP hydro-lyase (EC 4.2.1.59), encoded by 457401.3.peg.3685. MetaNetX MNXR27685.
- 4-methyl-trans-pent-2-enoyl-ACP + proton + Nicotinamide adenine dinucleotide - reduced → 4-methyl-pentanoyl-ACP + Nicotinamide adenine dinucleotide in the cytosol. 4-methyl-trans-pent-2-enoyl-ACPNAD+ oxidoreductase (A-specific) (EC 1.3.1.9), encoded by 457401.3.peg.725. MetaNetX MNXR27719.
- 4-methyl-pentanoyl-ACP + proton + Malonyl-[acyl-carrier protein] → 6-methyl-3-oxo-heptanoyl-ACP + acyl carrier protein + Carbon dioxide in the cytosol. 4-methyl-pentanoyl-ACPmalonyl-[acyl-carrier-protein] C-acyltransferase (decarboxylating) (EC 2.3.1.41), encoded by 457401.3.peg.1098 and 457401.3.peg.1102. MetaNetX MNXR47569.
- 6-methyl-3-oxo-heptanoyl-ACP + proton + Nicotinamide adenine dinucleotide phosphate - reduced ⇌ 6-methyl-3-hydroxy-heptanoyl-ACP + Nicotinamide adenine dinucleotide phosphate in the cytosol. 6-methyl-3-oxo-heptanoyl-ACPNADP+ oxidoreductase (EC 1.1.1.100), encoded by 457401.3.peg.1100 or 457401.3.peg.2017 or 457401.3.peg.3862. MetaNetX MNXR27688.
- 6-methyl-3-hydroxy-heptanoyl-ACP → 6-methyl-trans-hept-2-enoyl-ACP + Water in the cytosol. 6-methyl-3-hydroxy-heptanoyl-ACP hydro-lyase (EC 4.2.1.59), encoded by 457401.3.peg.3685. MetaNetX MNXR27689.
- 6-methyl-trans-hept-2-enoyl-ACP + proton + Nicotinamide adenine dinucleotide - reduced → 6-methyl-heptanoyl-ACP + Nicotinamide adenine dinucleotide in the cytosol. 6-methyl-trans-hept-2-enoyl-ACPNAD+ oxidoreductase (A-specific) (EC 1.3.1.9), encoded by 457401.3.peg.725. MetaNetX MNXR27720.
- 6-methyl-heptanoyl-ACP + proton + Malonyl-[acyl-carrier protein] → 8-methyl-3-oxo-nonanoyl-ACP + acyl carrier protein + Carbon dioxide in the cytosol. 6-methyl-heptanoyl-ACPmalonyl-[acyl-carrier-protein] C-acyltransferase (decarboxylating) (EC 2.3.1.41), encoded by 457401.3.peg.1098 and 457401.3.peg.1102. MetaNetX MNXR47570.
- 8-methyl-3-oxo-nonanoyl-ACP + proton + Nicotinamide adenine dinucleotide phosphate - reduced ⇌ 8-methyl-3-hydroxy-nonanoyl-ACP + Nicotinamide adenine dinucleotide phosphate in the cytosol. 8-methyl-3-oxo-nonanoyl-ACPNADP+ oxidoreductase (EC 1.1.1.100), encoded by 457401.3.peg.1100 or 457401.3.peg.2017 or 457401.3.peg.3862. MetaNetX MNXR27692.
- 8-methyl-3-hydroxy-nonanoyl-ACP → 8-methyl-trans-non-2-enoyl-ACP + Water in the cytosol. 8-methyl-3-hydroxy-nonanoyl-ACP hydro-lyase (EC 4.2.1.59), encoded by 457401.3.peg.3685. MetaNetX MNXR27693.
- 8-methyl-trans-non-2-enoyl-ACP + proton + Nicotinamide adenine dinucleotide - reduced → 8-methyl-nonanoyl-ACP + Nicotinamide adenine dinucleotide in the cytosol. 8-methyl-trans-non-2-enoyl-ACPNAD+ oxidoreductase (A-specific) (EC 1.3.1.9), encoded by 457401.3.peg.725. MetaNetX MNXR27721.
- 8-methyl-nonanoyl-ACP + proton + Malonyl-[acyl-carrier protein] → 10-methyl-3-oxo-undecanoyl-ACP + acyl carrier protein + Carbon dioxide in the cytosol. 8-methyl-nonanoyl-ACPmalonyl-[acyl-carrier-protein] C-acyltransferase (decarboxylating) (EC 2.3.1.41), encoded by 457401.3.peg.1098 and 457401.3.peg.1102. MetaNetX MNXR47571.
- 10-methyl-3-oxo-undecanoyl-ACP + proton + Nicotinamide adenine dinucleotide phosphate - reduced ⇌ 10-methyl-3-hydroxy-undecanoyl-ACP + Nicotinamide adenine dinucleotide phosphate in the cytosol. 10-methyl-3-oxo-undecanoyl-ACPNADP+ oxidoreductase (EC 1.1.1.100), encoded by 457401.3.peg.1100 or 457401.3.peg.2017 or 457401.3.peg.3862. MetaNetX MNXR27696.
- 10-methyl-3-hydroxy-undecanoyl-ACP → 10-methyl-trans-undec-2-enoyl-ACP + Water in the cytosol. 10-methyl-3-hydroxy-undecanoyl-ACP hydro-lyase (EC 4.2.1.59), encoded by 457401.3.peg.3685. MetaNetX MNXR27697.
- 10-methyl-trans-undec-2-enoyl-ACP + proton + Nicotinamide adenine dinucleotide - reduced → 10-methyl-undecanoyl-ACP + Nicotinamide adenine dinucleotide in the cytosol. 10-methyl-trans-undec-2-enoyl-ACPNAD+ oxidoreductase (A-specific) (EC 1.3.1.9), encoded by 457401.3.peg.725. MetaNetX MNXR27722.
- 10-methyl-undecanoyl-ACP + proton + Malonyl-[acyl-carrier protein] → 12-methyl-3-oxo-tridecanoyl-ACP + acyl carrier protein + Carbon dioxide in the cytosol. 10-methyl-undecanoyl-ACPmalonyl-[acyl-carrier-protein] C-acyltransferase (decarboxylating) (EC 2.3.1.41), encoded by 457401.3.peg.1098 and 457401.3.peg.1102. MetaNetX MNXR47572.
- 12-methyl-3-oxo-tridecanoyl-ACP + proton + Nicotinamide adenine dinucleotide phosphate - reduced ⇌ 12-methyl-3-hydroxy-tridecanoyl-ACP + Nicotinamide adenine dinucleotide phosphate in the cytosol. 12-methyl-3-oxo-tridecanoyl-ACPNADP+ oxidoreductase (EC 1.1.1.100), encoded by 457401.3.peg.1100 or 457401.3.peg.2017 or 457401.3.peg.3862. MetaNetX MNXR27700.
- 12-methyl-3-hydroxy-tridecanoyl-ACP → 12-methyl-trans-tridec-2-enoyl-ACP + Water in the cytosol. 12-methyl-3-hydroxy-tridecanoyl-ACP hydro-lyase (EC 4.2.1.59), encoded by 457401.3.peg.3685. MetaNetX MNXR27701.
- 12-methyl-trans-tridec-2-enoyl-ACP + proton + Nicotinamide adenine dinucleotide - reduced → 12-methyl-tridecanoyl-ACP + Nicotinamide adenine dinucleotide in the cytosol. 12-methyl-trans-tridec-2-enoyl-ACPNAD+ oxidoreductase (A-specific) (EC 1.3.1.9), encoded by 457401.3.peg.725. MetaNetX MNXR27723.
- 12-methyl-tridecanoyl-ACP + proton + Malonyl-[acyl-carrier protein] → 14-methyl-3-oxo-pentadecanoyl-ACP + acyl carrier protein + Carbon dioxide in the cytosol. 12-methyl-tridecanoyl-ACPmalonyl-[acyl-carrier-protein] C-acyltransferase (decarboxylating) (EC 2.3.1.41), encoded by 457401.3.peg.1098 and 457401.3.peg.1102. MetaNetX MNXR47573.
- 14-methyl-3-oxo-pentadecanoyl-ACP + proton + Nicotinamide adenine dinucleotide phosphate - reduced ⇌ 14-methyl-3-hydroxy-pentadecanoyl-ACP + Nicotinamide adenine dinucleotide phosphate in the cytosol. 14-methyl-3-oxo-pentadecanoyl-ACPNADP+ oxidoreductase (EC 1.1.1.100), encoded by 457401.3.peg.1100 or 457401.3.peg.2017 or 457401.3.peg.3862. MetaNetX MNXR27704.
- 14-methyl-3-hydroxy-pentadecanoyl-ACP → 14-methyl-trans-pentadec-2-enoyl-ACP + Water in the cytosol. 14-methyl-3-hydroxy-pentadecanoyl-ACP hydro-lyase (EC 4.2.1.59), encoded by 457401.3.peg.3685. MetaNetX MNXR27705.
- 14-methyl-trans-pentadec-2-enoyl-ACP + proton + Nicotinamide adenine dinucleotide - reduced → 14-methyl-pentadecanoyl-ACP + Nicotinamide adenine dinucleotide in the cytosol. 14-methyl-trans-pentadec-2-enoyl-ACPNAD+ oxidoreductase (A-specific) (EC 1.3.1.9), encoded by 457401.3.peg.725. MetaNetX MNXR27724.
- 3-methylbutanoyl-ACP,isovaleryl-ACP + proton + Malonyl-[acyl-carrier protein] → 5-methyl-3-oxo-hexanoyl-ACP + acyl carrier protein + Carbon dioxide in the cytosol. 3-methylbutanoyl-ACPmalonyl-[acyl-carrier-protein] C-acyltransferase (decarboxylating) (EC 2.3.1.41), encoded by 457401.3.peg.1098 and 457401.3.peg.1102. MetaNetX MNXR47561.
- 5-methyl-3-oxo-hexanoyl-ACP + proton + Nicotinamide adenine dinucleotide phosphate - reduced ⇌ 5-methyl-3-hydroxy-hexanoyl-ACP + Nicotinamide adenine dinucleotide phosphate in the cytosol. 5-methyl-3-oxo-hexanoyl-ACPNADP+ oxidoreductase (EC 1.1.1.100), encoded by 457401.3.peg.1100 or 457401.3.peg.2017 or 457401.3.peg.3862. MetaNetX MNXR27659.
- 5-methyl-3-hydroxy-hexanoyl-ACP → 5-methyl-trans-hex-2-enoyl-ACP + Water in the cytosol. 5-methyl-3-hydroxy-hexanoyl-ACP hydro-lyase (EC 4.2.1.59), encoded by 457401.3.peg.3685. MetaNetX MNXR27660.
- 5-methyl-trans-hex-2-enoyl-ACP + proton + Nicotinamide adenine dinucleotide - reduced → 5-methyl-hexanoyl-ACP + Nicotinamide adenine dinucleotide in the cytosol. 5-methyl-trans-hex-2-enoyl-ACPNAD+ oxidoreductase (A-specific) (EC 1.3.1.9), encoded by 457401.3.peg.725. MetaNetX MNXR27713.
- 5-methyl-hexanoyl-ACP + proton + Malonyl-[acyl-carrier protein] → 7-methyl-3-oxo-octanoyl-ACP + acyl carrier protein + Carbon dioxide in the cytosol. 5-methyl-hexanoyl-ACPmalonyl-[acyl-carrier-protein] C-acyltransferase (decarboxylating) (EC 2.3.1.41), encoded by 457401.3.peg.1098 and 457401.3.peg.1102. MetaNetX MNXR47562.
- 7-methyl-3-oxo-octanoyl-ACP + proton + Nicotinamide adenine dinucleotide phosphate - reduced ⇌ 7-methyl-3-hydroxy-octanoyl-ACP + Nicotinamide adenine dinucleotide phosphate in the cytosol. 7-methyl-3-oxo-octanoyl-ACPNADP+ oxidoreductase (EC 1.1.1.100), encoded by 457401.3.peg.1100 or 457401.3.peg.2017 or 457401.3.peg.3862. MetaNetX MNXR27663.
- 7-methyl-3-hydroxy-octanoyl-ACP → 7-methyl-trans-oct-2-enoyl-ACP + Water in the cytosol. 7-methyl-3-hydroxy-octanoyl-ACP hydro-lyase (EC 4.2.1.59), encoded by 457401.3.peg.3685. MetaNetX MNXR27664.
- 7-methyl-trans-oct-2-enoyl-ACP + proton + Nicotinamide adenine dinucleotide - reduced → 7-methyl-octanoyl-ACP + Nicotinamide adenine dinucleotide in the cytosol. 7-methyl-trans-oct-2-enoyl-ACPNAD+ oxidoreductase (A-specific) (EC 1.3.1.9), encoded by 457401.3.peg.725. MetaNetX MNXR27714.
- 7-methyl-octanoyl-ACP + proton + Malonyl-[acyl-carrier protein] → 9-methyl-3-oxo-decanoyl-ACP + acyl carrier protein + Carbon dioxide in the cytosol. 7-methyl-octanoyl-ACPmalonyl-[acyl-carrier-protein] C-acyltransferase (decarboxylating) (EC 2.3.1.41), encoded by 457401.3.peg.1098 and 457401.3.peg.1102. MetaNetX MNXR47563.
- 9-methyl-3-oxo-decanoyl-ACP + proton + Nicotinamide adenine dinucleotide phosphate - reduced ⇌ 9-methyl-3-hydroxy-decanoyl-ACP + Nicotinamide adenine dinucleotide phosphate in the cytosol. 9-methyl-3-oxo-decanoyl-ACPNADP+ oxidoreductase (EC 1.1.1.100), encoded by 457401.3.peg.1100 or 457401.3.peg.2017 or 457401.3.peg.3862. MetaNetX MNXR27667.
- 9-methyl-3-hydroxy-decanoyl-ACP → 9-methyl-trans-dec-2-enoyl-ACP + Water in the cytosol. 9-methyl-3-hydroxy-decanoyl-ACP hydro-lyase (EC 4.2.1.59), encoded by 457401.3.peg.3685. MetaNetX MNXR27668.
- 9-methyl-trans-dec-2-enoyl-ACP + proton + Nicotinamide adenine dinucleotide - reduced → 9-methyl-decanoyl-ACP + Nicotinamide adenine dinucleotide in the cytosol. 9-methyl-trans-dec-2-enoyl-ACPNAD+ oxidoreductase (A-specific) (EC 1.3.1.9), encoded by 457401.3.peg.725. MetaNetX MNXR27715.
- 9-methyl-decanoyl-ACP + proton + Malonyl-[acyl-carrier protein] → 11-methyl-3-oxo-dodecanoyl-ACP + acyl carrier protein + Carbon dioxide in the cytosol. 9-methyl-decanoyl-ACPmalonyl-[acyl-carrier-protein] C-acyltransferase (decarboxylating) (EC 2.3.1.41), encoded by 457401.3.peg.1098 and 457401.3.peg.1102. MetaNetX MNXR47564.
- 11-methyl-3-oxo-dodecanoyl-ACP + proton + Nicotinamide adenine dinucleotide phosphate - reduced ⇌ 11-methyl-3-hydroxy-dodecanoyl-ACP + Nicotinamide adenine dinucleotide phosphate in the cytosol. 11-methyl-3-oxo-dodecanoyl-ACPNADP+ oxidoreductase (EC 1.1.1.100), encoded by 457401.3.peg.1100 or 457401.3.peg.2017 or 457401.3.peg.3862. MetaNetX MNXR27671.
- 11-methyl-3-hydroxy-dodecanoyl-ACP → 11-methyl-trans-dodec-2-enoyl-ACP + Water in the cytosol. 11-methyl-3-hydroxy-dodecanoyl-ACP hydro-lyase (EC 4.2.1.59), encoded by 457401.3.peg.3685. MetaNetX MNXR27672.
- 11-methyl-trans-dodec-2-enoyl-ACP + proton + Nicotinamide adenine dinucleotide - reduced → 11-methyl-dodecanoyl-ACP + Nicotinamide adenine dinucleotide in the cytosol. 11-methyl-trans-dodec-2-enoyl-ACPNAD+ oxidoreductase (A-specific) (EC 1.3.1.9), encoded by 457401.3.peg.725. MetaNetX MNXR27716.
- 11-methyl-dodecanoyl-ACP + proton + Malonyl-[acyl-carrier protein] → 13-methyl-3-oxo-tetra-decanoyl-ACP + acyl carrier protein + Carbon dioxide in the cytosol. 11-methyl-dodecanoyl-ACPmalonyl-[acyl-carrier-protein] C-acyltransferase (decarboxylating) (EC 2.3.1.41), encoded by 457401.3.peg.1098 and 457401.3.peg.1102. MetaNetX MNXR47565.
- 13-methyl-3-oxo-tetra-decanoyl-ACP + proton + Nicotinamide adenine dinucleotide phosphate - reduced ⇌ 13-methyl-3-hydroxy-tetra-decanoyl-ACP + Nicotinamide adenine dinucleotide phosphate in the cytosol. 13-methyl-3-oxo-tetra-decanoyl-ACPNADP+ oxidoreductase (EC 1.1.1.100), encoded by 457401.3.peg.1100 or 457401.3.peg.2017 or 457401.3.peg.3862. MetaNetX MNXR27675.
- 13-methyl-3-hydroxy-tetra-decanoyl-ACP → 13-methyl-trans-tetra-dec-2-enoyl-ACP + Water in the cytosol. 13-methyl-3-hydroxy-tetra-decanoyl-ACP hydro-lyase (EC 4.2.1.59), encoded by 457401.3.peg.3685. MetaNetX MNXR27676.
- 13-methyl-trans-tetra-dec-2-enoyl-ACP + proton + Nicotinamide adenine dinucleotide - reduced → 13-methyl-tetra-decanoyl-ACP + Nicotinamide adenine dinucleotide in the cytosol. 13-methyl-trans-tetra-dec-2-enoyl-ACPNAD+ oxidoreductase (A-specific) (EC 1.3.1.9), encoded by 457401.3.peg.725. MetaNetX MNXR27717.
- 13-methyl-tetra-decanoyl-ACP + proton + Malonyl-[acyl-carrier protein] → 15-methyl-3-oxo-hexa-decanoyl-ACP + acyl carrier protein + Carbon dioxide in the cytosol. 13-methyl-tetra-decanoyl-ACPmalonyl-[acyl-carrier-protein] C-acyltransferase (decarboxylating) (EC 2.3.1.41), encoded by 457401.3.peg.1098 and 457401.3.peg.1102. MetaNetX MNXR47566.
- 15-methyl-3-oxo-hexa-decanoyl-ACP + proton + Nicotinamide adenine dinucleotide phosphate - reduced ⇌ 15-methyl-3-hydroxy-hexa-decanoyl-ACP + Nicotinamide adenine dinucleotide phosphate in the cytosol. 15-methyl-3-oxo-hexa-decanoyl-ACPNADP+ oxidoreductase (EC 1.1.1.100), encoded by 457401.3.peg.1100 or 457401.3.peg.2017 or 457401.3.peg.3862. MetaNetX MNXR27679.
- 15-methyl-3-hydroxy-hexa-decanoyl-ACP → 15-methyl-trans-hexa-dec-2-enoyl-ACP + Water in the cytosol. 15-methyl-3-hydroxy-hexa-decanoyl-ACP hydro-lyase (EC 4.2.1.59), encoded by 457401.3.peg.3685. MetaNetX MNXR27680.
- 15-methyl-trans-hexa-dec-2-enoyl-ACP + proton + Nicotinamide adenine dinucleotide - reduced → 15-methyl-hexa-decanoyl-ACP + Nicotinamide adenine dinucleotide in the cytosol. 15-methyl-trans-hexa-dec-2-enoyl-ACPNAD+ oxidoreductase (A-specific) (EC 1.3.1.9), encoded by 457401.3.peg.725. MetaNetX MNXR27718.
- 2-methylbutanoyl-ACP,2-methylbutyryl-ACP + proton + Malonyl-[acyl-carrier protein] → 4-methyl-3-oxo-hexanoyl-ACP + acyl carrier protein + Carbon dioxide in the cytosol. 4-methyl-3-oxo-hexanoyl-ACPmalonyl-[acyl-carrier-protein] C-acyltransferase (decarboxylating) (EC 2.3.1.41), encoded by 457401.3.peg.1098 and 457401.3.peg.1102. MetaNetX MNXR47554.
- 4-methyl-3-oxo-hexanoyl-ACP + proton + Nicotinamide adenine dinucleotide phosphate - reduced ⇌ 4-methyl-3-hydroxy-hexanoyl-ACP + Nicotinamide adenine dinucleotide phosphate in the cytosol. 4-methyl-3-oxo-hexanoyl-ACPNADP+ oxidoreductase (EC 1.1.1.100), encoded by 457401.3.peg.1100 or 457401.3.peg.2017 or 457401.3.peg.3862. MetaNetX MNXR27634.
- 4-methyl-3-hydroxy-hexanoyl-ACP → 4-methyl-trans-hex-2-enoyl-ACP + Water in the cytosol. 4-methyl-3-hydroxy-hexanoyl-ACP hydro-lyase (EC 4.2.1.59), encoded by 457401.3.peg.3685. MetaNetX MNXR27635.
- 4-methyl-trans-hex-2-enoyl-ACP + proton + Nicotinamide adenine dinucleotide - reduced → 4-methyl-hexanoyl-ACP + Nicotinamide adenine dinucleotide in the cytosol. 4-methyl-trans-hex-2-enoyl-ACPNAD+ oxidoreductase (A-specific) (EC 1.3.1.9), encoded by 457401.3.peg.725. MetaNetX MNXR27707.
- 4-methyl-hexanoyl-ACP + proton + Malonyl-[acyl-carrier protein] → 6-methyl-3-oxo-octanoyl-ACP + acyl carrier protein + Carbon dioxide in the cytosol. 4-methyl-hexanoyl-ACPmalonyl-[acyl-carrier-protein] C-acyltransferase (decarboxylating) (EC 2.3.1.41), encoded by 457401.3.peg.1098 and 457401.3.peg.1102. MetaNetX MNXR47555.
- 6-methyl-3-oxo-octanoyl-ACP + proton + Nicotinamide adenine dinucleotide phosphate - reduced ⇌ 6-methyl-3-hydroxy-octanoyl-ACP + Nicotinamide adenine dinucleotide phosphate in the cytosol. 6-methyl-3-oxo-octanoyl-ACPNADP+ oxidoreductase (EC 1.1.1.100), encoded by 457401.3.peg.1100 or 457401.3.peg.2017 or 457401.3.peg.3862. MetaNetX MNXR27638.
- 6-methyl-3-hydroxy-octanoyl-ACP → 6-methyl-trans-oct-2-enoyl-ACP + Water in the cytosol. 6-methyl-3-hydroxy-octanoyl-ACP hydro-lyase (EC 4.2.1.59), encoded by 457401.3.peg.3685. MetaNetX MNXR27639.
- 6-methyl-trans-oct-2-enoyl-ACP + proton + Nicotinamide adenine dinucleotide - reduced → 6-methyl-octanoyl-ACP + Nicotinamide adenine dinucleotide in the cytosol. 6-methyl-trans-oct-2-enoyl-ACPNAD+ oxidoreductase (A-specific) (EC 1.3.1.9), encoded by 457401.3.peg.725. MetaNetX MNXR27708.
- 6-methyl-octanoyl-ACP + proton + Malonyl-[acyl-carrier protein] → 8-methyl-3-oxo-decanoyl-ACP + acyl carrier protein + Carbon dioxide in the cytosol. 6-methyl-octanoyl-ACPmalonyl-[acyl-carrier-protein] C-acyltransferase (decarboxylating) (EC 2.3.1.41), encoded by 457401.3.peg.1098 and 457401.3.peg.1102. MetaNetX MNXR47556.
- 8-methyl-3-oxo-decanoyl-ACP + proton + Nicotinamide adenine dinucleotide phosphate - reduced ⇌ 8-methyl-3-hydroxy-decanoyl-ACP + Nicotinamide adenine dinucleotide phosphate in the cytosol. 8-methyl-3-oxo-decanoyl-ACPNADP+ oxidoreductase (EC 1.1.1.100), encoded by 457401.3.peg.1100 or 457401.3.peg.2017 or 457401.3.peg.3862. MetaNetX MNXR27642.
- 8-methyl-3-hydroxy-decanoyl-ACP → 8-methyl-trans-dec-2-enoyl-ACP + Water in the cytosol. 8-methyl-3-hydroxy-decanoyl-ACP hydro-lyase (EC 4.2.1.59), encoded by 457401.3.peg.3685. MetaNetX MNXR27643.
- 8-methyl-trans-dec-2-enoyl-ACP + proton + Nicotinamide adenine dinucleotide - reduced → 8-methyl-decanoyl-ACP + Nicotinamide adenine dinucleotide in the cytosol. 8-methyl-trans-dec-2-enoyl-ACPNAD+ oxidoreductase (A-specific) (EC 1.3.1.9), encoded by 457401.3.peg.725. MetaNetX MNXR27709.
- 8-methyl-decanoyl-ACP + proton + Malonyl-[acyl-carrier protein] → 10-methyl-3-oxo-dodecanoyl-ACP + acyl carrier protein + Carbon dioxide in the cytosol. 8-methyl-decanoyl-ACPmalonyl-[acyl-carrier-protein] C-acyltransferase (decarboxylating) (EC 2.3.1.41), encoded by 457401.3.peg.1098 and 457401.3.peg.1102. MetaNetX MNXR47557.
- 10-methyl-3-oxo-dodecanoyl-ACP + proton + Nicotinamide adenine dinucleotide phosphate - reduced ⇌ 10-methyl-3-hydroxy-dodecanoyl-ACP + Nicotinamide adenine dinucleotide phosphate in the cytosol. 10-methyl-3-oxo-dodecanoyl-ACPNADP+ oxidoreductase (EC 1.1.1.100), encoded by 457401.3.peg.1100 or 457401.3.peg.2017 or 457401.3.peg.3862. MetaNetX MNXR27646.
- 10-methyl-3-hydroxy-dodecanoyl-ACP → 10-methyl-trans-dodec-2-enoyl-ACP + Water in the cytosol. 10-methyl-3-hydroxy-dodecanoyl-ACP hydro-lyase (EC 4.2.1.59), encoded by 457401.3.peg.3685. MetaNetX MNXR27647.
- 10-methyl-trans-dodec-2-enoyl-ACP + proton + Nicotinamide adenine dinucleotide - reduced → 10-methyl-dodecanoyl-ACP + Nicotinamide adenine dinucleotide in the cytosol. 10-methyl-trans-dodec-2-enoyl-ACPNAD+ oxidoreductase (A-specific) (EC 1.3.1.9), encoded by 457401.3.peg.725. MetaNetX MNXR27710.
- 10-methyl-dodecanoyl-ACP + proton + Malonyl-[acyl-carrier protein] → 12-methyl-3-oxo-tetra-decanoyl-ACP + acyl carrier protein + Carbon dioxide in the cytosol. 10-methyl-dodecanoyl-ACPmalonyl-[acyl-carrier-protein] C-acyltransferase (decarboxylating) (EC 2.3.1.41), encoded by 457401.3.peg.1098 and 457401.3.peg.1102. MetaNetX MNXR47558.
- 12-methyl-3-oxo-tetra-decanoyl-ACP + proton + Nicotinamide adenine dinucleotide phosphate - reduced ⇌ 12-methyl-3-hydroxy-tetra-decanoyl-ACP + Nicotinamide adenine dinucleotide phosphate in the cytosol. 12-methyl-3-oxo-tetra-decanoyl-ACPNADP+ oxidoreductase (EC 1.1.1.100), encoded by 457401.3.peg.1100 or 457401.3.peg.2017 or 457401.3.peg.3862. MetaNetX MNXR27650.
- 12-methyl-3-hydroxy-tetra-decanoyl-ACP → 12-methyl-trans-tetra-dec-2-enoyl-ACP + Water in the cytosol. 12-methyl-3-hydroxy-tetra-decanoyl-ACP hydro-lyase (EC 4.2.1.59), encoded by 457401.3.peg.3685. MetaNetX MNXR27651.
- 12-methyl-trans-tetra-dec-2-enoyl-ACP + proton + Nicotinamide adenine dinucleotide - reduced → 12-methyl-tetra-decanoyl-ACP + Nicotinamide adenine dinucleotide in the cytosol. 12-methyl-trans-tetra-dec-2-enoyl-ACPNAD+ oxidoreductase (A-specific) (EC 1.3.1.9), encoded by 457401.3.peg.725. MetaNetX MNXR27711.
- 12-methyl-tetra-decanoyl-ACP + proton + Malonyl-[acyl-carrier protein] → 14-methyl-3-oxo-hexa-decanoyl-ACP + acyl carrier protein + Carbon dioxide in the cytosol. 12-methyl-tetra-decanoyl-ACPmalonyl-[acyl-carrier-protein] C-acyltransferase (decarboxylating) (EC 2.3.1.41), encoded by 457401.3.peg.1098 and 457401.3.peg.1102. MetaNetX MNXR47559.